Pathway: Lipopolysaccharide biosynthesis - Mycobacterium xenopi
KEGG pathway mxe00540
Organism: Mycobacterium xenopi (Prokaryotes > Bacteria > Actinomycetota > Mycobacterium)
Derived from the reference map by orthology, which does not show that the pathway is active here.
Class: Metabolism > Glycan biosynthesis and metabolism

## Reactions
- Sedoheptulose 7-phosphate <=> D-glycero-beta-D-manno-Heptose 7-phosphate (R05645, EC 5.3.1.28). Catalysed by D-sedoheptulose 7-phosphate isomerase: gmhA_1 (MYXE_05350), gmhA_2 (MYXE_34060).
- Sedoheptulose 7-phosphate <=> D-glycero-alpha-D-manno-Heptose 7-phosphate (R09769, EC 5.3.1.28). Catalysed by D-sedoheptulose 7-phosphate isomerase: gmhA_1, gmhA_2.
